Protoporphyrin-IX biosynthesis in Humisphaera borealis

Class: Porphyrin-containing compound metabolism. Proteins placed by automatic annotation (unreviewed entries).

Sub-pathway: 5-aminolevulinate from L-glutamyl-tRNA(Glu)
Step 1 of 2: glutamyl-tRNA reductase (EC 1.2.1.70). Genes: hemA (IPV69_19265, A0A7M2WT75)
  (S)-4-amino-5-oxopentanoate + tRNA(Glu) + NADP(+) = L-glutamyl-tRNA(Glu) + NADPH + H(+) [RHEA:12344]
Step 2 of 2: glutamate-1-semialdehyde 2,1-aminomutase (EC 5.4.3.8). Genes: hemL (IPV69_20690, A0A7M2X4D6)
  (S)-4-amino-5-oxopentanoate = 5-aminolevulinate [RHEA:14265]

Sub-pathway: coproporphyrinogen-III from 5-aminolevulinate
Step 1 of 4: porphobilinogen synthase (EC 4.2.1.24). Genes: hemB (IPV69_10470, A0A7M2X1Y2)
  2 5-aminolevulinate = porphobilinogen + 2 H2O + H(+) [RHEA:24064]
